Tryptophan metabolism - Primulina huaijiensis
KEGG pathway phua00380
Organism: Primulina huaijiensis (Eukaryotes > Plants > Eudicots > African violet family)
The steps and any description are KEGG's general ones. This genome's genes are matched to them by orthology.
Only part of this genome's gene assignments is listed here.
Class: Metabolism > Amino acid metabolism

## Melatonin biosynthesis, plants, tryptophan => serotonin => melatonin (module M00936, partly present)
(1) L-Tryptophan => Tryptamine. L-Tryptophan <=> Tryptamine + CO2 (R00685, EC 4.1.1.105, 4.1.1.28). Catalysed by aromatic-L-amino-acid/L-tryptophan decarboxylase: 140973440, 140978220, 140981099.
(2) Tryptamine => Serotonin. Reaction R12659.
(3) Serotonin => N-Acetylserotonin. Acetyl-CoA + Serotonin <=> CoA + N-Acetylserotonin (R02911, EC 2.3.1.87). Catalysed by aralkylamine N-acetyltransferase: 140980268.
(4) N-Acetylserotonin => Melatonin. Reaction R03130.

## Further reactions
5-Hydroxy-L-tryptophan => Serotonin. 5-Hydroxy-L-tryptophan <=> Serotonin + CO2 (R02701, EC 4.1.1.28). Catalysed by aromatic-L-amino-acid/L-tryptophan decarboxylase: 140973440, 140978220, 140981099.
3-Hydroxyanthranilate => Cinnavalininate. 2 3-Hydroxyanthranilate + 4 Oxygen <=> Cinnavalininate + 2 Superoxide + 2 Hydrogen peroxide + 2 H+ (R02670, EC 1.11.1.6). Catalysed by catalase: 140961212.
Indole-3-acetaldehyde => Indole-3-acetate. Indole-3-acetaldehyde + NAD+ + H2O <=> Indole-3-acetate + NADH + H+ (R02678, EC 1.2.1.3). Catalysed by aldehyde dehydrogenase (NAD+): 140959830, 140960117, 140961902, 140961953, 140964432, 140983160, 140991154; aldehyde dehydrogenase family 7 member A1: 140986367.
Indolepyruvate => Indole-3-acetate. Indolepyruvate + NADPH + H+ + Oxygen <=> Indole-3-acetate + NADP+ + H2O + CO2 (R10181, EC 1.14.13.168). Catalysed by indole-3-pyruvate monooxygenase: 140960148, 140968314, 140968638, 140970647, 140971880, 140978725, 140980140, 140986828.
Indolepyruvate => L-Tryptophan. L-Methionine + Indolepyruvate <=> 4-Methylthio-2-oxobutanoic acid + L-Tryptophan (R12055, EC 2.6.1.-). Catalysed by aromatic aminotransferase: 140975773.
(Indol-3-yl)acetamide => Indole-3-acetate. (Indol-3-yl)acetamide + H2O <=> Indole-3-acetate + Ammonia (R03096, EC 3.5.1.4). Catalysed by amidase: 140982400, 140988683.
2-Oxoadipate => Glutaryl-CoA. 2-Oxoadipate + CoA + NAD+ <=> Glutaryl-CoA + CO2 + NADH + H+ (R01933, EC 1.2.1.-). Catalysed by dihydrolipoyl dehydrogenase: 140961397, 140966949, 140987959; 2-oxoglutarate dehydrogenase E2 component (dihydrolipoamide succinyltransferase): 140971506.
Crotonoyl-CoA => (S)-3-Hydroxybutanoyl-CoA. (S)-3-Hydroxybutanoyl-CoA <=> Crotonoyl-CoA + H2O (R03026, EC 4.2.1.17). Catalysed by enoyl-CoA hydratase: 140961230.
Acetoacetyl-CoA => Acetyl-CoA. 2 Acetyl-CoA <=> CoA + Acetoacetyl-CoA (R00238, EC 2.3.1.9). Catalysed by acetyl-CoA C-acetyltransferase: 140966081, 140968965, 140984900, 140987973.
5-Hydroxykynurenine => 5-Hydroxykynurenamine. 5-Hydroxykynurenamine + CO2 <=> 5-Hydroxykynurenine (R04909, EC 4.1.1.28). Catalysed by aromatic-L-amino-acid/L-tryptophan decarboxylase: 140973440, 140978220, 140981099.
5-Hydroxyindoleacetaldehyde => 5-Hydroxyindoleacetate. 5-Hydroxyindoleacetaldehyde + NAD+ + H2O <=> 5-Hydroxyindoleacetate + H+ + NADH (R04903, EC 1.2.1.3). Catalysed by aldehyde dehydrogenase (NAD+): 140959830, 140960117, 140961902, 140961953, 140964432, 140983160, 140991154; aldehyde dehydrogenase family 7 member A1: 140986367.
